MapMan bin: Photosynthesis > photophosphorylation > cytochrome b6/f complex > assembly > CCS cytochrome f/c6 maturation system (system II)
Species: Olea europaea
Database: MapMan bin assignment (PLAZA 5.0)
Identifier: 1.1.2.9.2
Parent bin: Photosynthesis > photophosphorylation > cytochrome b6/f complex > assembly
Child terms with annotated genes: Photosynthesis > photophosphorylation > cytochrome b6/f complex > assembly > CCS cytochrome f/c6 maturation system (system II) > assembly factor (CcsA) (1); Photosynthesis > photophosphorylation > cytochrome b6/f complex > assembly > CCS cytochrome f/c6 maturation system (system II) > assembly factor (Ccs1/CcsB) (1); Photosynthesis > photophosphorylation > cytochrome b6/f complex > assembly > CCS cytochrome f/c6 maturation system (system II) > assembly factor (Ccs5/CcdA) (1)

Photosynthesis > photophosphorylation > cytochrome b6/f complex > assembly > CCS cytochrome f/c6 maturation system (system II) > assembly factor (CcsA) (1):
- Oeu010692.1

Photosynthesis > photophosphorylation > cytochrome b6/f complex > assembly > CCS cytochrome f/c6 maturation system (system II) > assembly factor (Ccs1/CcsB) (1):
Oeu021892.1

Photosynthesis > photophosphorylation > cytochrome b6/f complex > assembly > CCS cytochrome f/c6 maturation system (system II) > assembly factor (Ccs5/CcdA) (1):
- Oeu055680.2
